One subsystem of EMBL GEMs Phaseolibacter flectens ATCC 12775, a genome-scale metabolic model of Phaseolibacter flectens ATCC 12775: 3 reactions and 3 genes.
The model file names no subsystems; reactions are grouped by the subsystem or pathway that their identifiers have in BiGG, VMH, KEGG or MetaCyc, so a group may be only a fragment of its pathway.

1. Acyl-CoA dehydrogenase (butanoyl-CoA), EC 1.3.99.2
   Crotonoyl-CoA + H+ + NADH => Butanoyl-CoA + NAD+  (cytosol)
   Genes: WP_051434101.1

2. Acyl-CoA dehydrogenase (hexanoyl-CoA), EC 1.3.1.44
   H+ + Trans-Hex-2-enoyl-CoA + NADH => Hexanoyl-CoA (n-C6:0CoA) + NAD+  (cytosol)
   Genes: WP_051434101.1 or WP_051434132.1

3. Fatty acid  CoA ligase  tetradecanoate
   ATP + CoA + Tetradecanoate (n-C14:0) => AMP + Diphosphate + Tetradecanoyl-CoA (n-C14:0CoA)  (cytosol)
   Genes: WP_051434102.1

Subsystem: Fatty Acid Degradation